superpathway of acetyl-CoA biosynthesis

Organism: Lactuca sativa
Source: LettuceCyc enzyme list, placed on PMN pathways by enzyme name (computationally predicted pathway/genome database)

Steps:
[acetyl-CoA biosynthesis III (from citrate)]
1. citrate + coenzyme A + ATP => oxaloacetate + acetyl-CoA + phosphate + ADP (EC 2.3.3.8; ATP-CITRATE-PRO-S--LYASE-RXN)
   enzyme: ATP-citrate synthase, encoded by LSAT_1_V5_GN_4_5241, LSAT_1_V5_GN_4_175181, LSAT_1_V5_GN_6_116360, LSAT_1_V5_GN_6_1580, LSAT_1_V5_GN_3_28540, LSAT_1_V5_GN_8_162440, LSAT_1_V5_GN_9_78860
[pyruvate decarboxylation to acetyl CoA]
2. coenzyme A + a [pyruvate dehydrogenase E2 protein] N6-S-acetyldihydrolipoyl-L-lysine => acetyl-CoA + a [pyruvate dehydrogenase E2 protein] N6-dihydrolipoyl-L-lysine (EC 2.3.1.12; RXN0-1133)
   enzyme: lipoate acetyltransferase, encoded by LSAT_1_V5_GN_5_135560, LSAT_1_V5_GN_0_10961, LSAT_1_V5_GN_6_81860, LSAT_1_V5_GN_1_106501, LSAT_1_V5_GN_1_10500, LSAT_1_V5_GN_1_48120, LSAT_1_V5_GN_1_23661, LSAT_1_V5_GN_8_39180, LSAT_1_V5_GN_8_23980
   follows step 4
3. a [pyruvate dehydrogenase E2 protein] N6-dihydrolipoyl-L-lysine + NAD+ => a [pyruvate dehydrogenase E2 protein] N6-lipoyl-L-lysine + NADH + H+ (EC 1.8.1.4; RXN0-1132)
   enzyme: dihydrolipoamide dehydrogenase, encoded by LSAT_1_V5_GN_4_134540, LSAT_1_V5_GN_5_147281, LSAT_1_V5_GN_5_73601, LSAT_1_V5_GN_7_74640, LSAT_1_V5_GN_6_69280, LSAT_1_V5_GN_6_114321, LSAT_1_V5_GN_1_40281, LSAT_1_V5_GN_2_31840
4. pyruvate + a [pyruvate dehydrogenase E2 protein] N6-lipoyl-L-lysine + H+ => a [pyruvate dehydrogenase E2 protein] N6-S-acetyldihydrolipoyl-L-lysine + CO2 (EC 1.2.4.1; RXN0-1134)
   enzyme: pyruvate:[dihydrolipoyllysine-residue acetyltransferase]-lipoyllysine 2-oxidoreductase, encoded by LSAT_1_V5_GN_2_75740, LSAT_1_V5_GN_4_101, LSAT_1_V5_GN_0_11040, LSAT_1_V5_GN_7_86481, LSAT_1_V5_GN_6_23561, LSAT_1_V5_GN_7_28120, LSAT_1_V5_GN_6_49300, LSAT_1_V5_GN_3_140821, LSAT_1_V5_GN_3_31601, LSAT_1_V5_GN_3_49320, LSAT_1_V5_GN_8_146120, LSAT_1_V5_GN_8_92940, LSAT_1_V5_GN_8_101580, LSAT_1_V5_GN_4_29381

Genes (38): LSAT_1_V5_GN_4_5241, LSAT_1_V5_GN_4_175181, LSAT_1_V5_GN_6_116360, LSAT_1_V5_GN_6_1580, LSAT_1_V5_GN_3_28540, LSAT_1_V5_GN_8_162440, LSAT_1_V5_GN_9_78860, LSAT_1_V5_GN_5_135560, LSAT_1_V5_GN_0_10961, LSAT_1_V5_GN_6_81860, LSAT_1_V5_GN_1_106501, LSAT_1_V5_GN_1_10500, LSAT_1_V5_GN_1_48120, LSAT_1_V5_GN_1_23661, LSAT_1_V5_GN_8_39180, LSAT_1_V5_GN_8_23980, LSAT_1_V5_GN_4_134540, LSAT_1_V5_GN_5_147281, LSAT_1_V5_GN_5_73601, LSAT_1_V5_GN_7_74640, LSAT_1_V5_GN_6_69280, LSAT_1_V5_GN_6_114321, LSAT_1_V5_GN_1_40281, LSAT_1_V5_GN_2_31840, LSAT_1_V5_GN_2_75740, LSAT_1_V5_GN_4_101, LSAT_1_V5_GN_0_11040, LSAT_1_V5_GN_7_86481, LSAT_1_V5_GN_6_23561, LSAT_1_V5_GN_7_28120, LSAT_1_V5_GN_6_49300, LSAT_1_V5_GN_3_140821, LSAT_1_V5_GN_3_31601, LSAT_1_V5_GN_3_49320, LSAT_1_V5_GN_8_146120, LSAT_1_V5_GN_8_92940, LSAT_1_V5_GN_8_101580, LSAT_1_V5_GN_4_29381

Identifier: PWY-5173
Pathway class: Acetyl-CoA Biosynthesis
Sub-pathways: acetyl-CoA biosynthesis III (from citrate); pyruvate decarboxylation to acetyl CoA
Linked pathways: pyruvate -> Calvin-Benson-Bassham cycle -> glycolysis IV (plant cytosol)
Evidence in the reference record: curator inference

Summary (from the reference record of this pathway):
Acetyl-CoA is a central metabolite that plays important roles in many aspects of metabolism. In plant cells, there are at least four distinct acetyl-CoA pools in different subcellular compartments, the cytosol, the mitochondrion, the plastid, and the microbody. Each pool is used in the biosynthesis of distinct metabolites in the corresponding subcellular location. The cytosolic acetyl-CoAs are substrates for the synthesis of many secondary metabolites including flavonoids and terpenoids, and very long chain fatty acids which are themselves substrates for storage lipids and cuticle waxes. The mitochondrial acetyl-CoAs feed into the TCA cycle for the generation of energy and reducing power. The plastid acetyl-CoAs serve as precursors of de novo fatty acid biosynthesis. In the glyoxysome, acetyl-CoAs generated from the breakdown of storage lipids are converted to carbohydrates via the glyoxylate cycle and gluconeogenesis. Research advances in the recent years have addressed questions concerning where the individual acetyl-CoA pools are made from, especially for the mitochondrial, plastid and cytosolic pools. In the mitochondrion and plastid, acetyl-CoA is derived from pyruvate by pyruvate dehydrogenase complex composed of three enzyme activities, pyruvate dehydrogenase, dihydrolipoyl acetyltransferase, and dihydrolipoyl dehydrogenase. Pyruvate is generated from glycolysis in the cytosol which then enters the mitochondrion. In the plastid, pyruvate is generated from the Calvin cycle. Plants have two forms of pyruvate dehydrogenase complex, one in the plastid and the other in the mitochondrion. The two complexes differ in many aspects of enzyme characteristics and regulations. In the cytosol, acetyl-CoA is generated from citrate, which itself is derived from the TCA cycle and exported out of the mitochondrion. The conversion of citrate to acetyl-CoA is catalyzed by citrate-ATP lyase. This enzyme activity has only been detected in plants and vertebrates.
